Organism: Arcticibacterium luteifluviistationis SM1504T, genome GCF_003258705.1 (Bacteroidota); 10 of 18 orthologous groups of one pathway present.

- GlpA, Glycerol-3-phosphate dehydrogenase (COG0578; EC 1.1.5.3): DJ013_RS09065 (WP_111371479.1, 546 aa)
  a quinone + sn-glycerol 3-phosphate = dihydroxyacetone phosphate + a quinol
- GpsA, Glycerol-3-phosphate dehydrogenase (COG0240; EC 1.1.1.94): DJ013_RS14770 (WP_111372699.1, 329 aa)
  (1) sn-glycerol 3-phosphate + NAD(+) = dihydroxyacetone phosphate + NADH + H(+). (2) sn-glycerol 3-phosphate + NADP(+) = dihydroxyacetone phosphate + NADPH + H(+)
- Idi, Isopentenyldiphosphate isomerase (COG1443; EC 5.3.3.2): DJ013_RS18165 (WP_111373353.1, 164 aa)
  isopentenyl diphosphate = dimethylallyl diphosphate
- Dxr, 1-deoxy-D-xylulose 5-phosphate reductoisomerase (COG0743; EC 1.1.1.267): DJ013_RS16595 (WP_111373071.1, 383 aa)
  2-C-methyl-D-erythritol 4-phosphate + NADP(+) = 1-deoxy-D-xylulose 5-phosphate + NADPH + H(+)
- IspA, Geranylgeranyl pyrophosphate synthase (COG0142; EC 2.5.1.10): DJ013_RS12785 (WP_111372187.1, 324 aa), DJ013_RS16040 (WP_111372966.1, 323 aa)
  isopentenyl diphosphate + (2E)-geranyl diphosphate = (2E,6E)-farnesyl diphosphate + diphosphate
- IspD, 2-C-methyl-D-erythritol 4-phosphate cytidylyltransferase (COG1211; EC 2.7.7.60): DJ013_RS11070 (WP_111371876.1, 230 aa)
  2-C-methyl-D-erythritol 4-phosphate + CTP + H(+) = 4-CDP-2-C-methyl-D-erythritol + diphosphate
- IspE, 4-diphosphocytidyl-2-C-methyl-D-erythritol 2-phosphate synthase (COG1947; EC 2.7.1.148): DJ013_RS07825 (WP_111371187.1, 270 aa)
  4-CDP-2-C-methyl-D-erythritol + ATP = 4-CDP-2-C-methyl-D-erythritol 2-phosphate + ADP + H(+)
- IspF, 2-C-methyl-D-erythritol 2,4-cyclodiphosphate synthase (COG0245; EC 4.6.1.12): DJ013_RS19885 (WP_111374344.1, 159 aa)
  4-CDP-2-C-methyl-D-erythritol 2-phosphate = 2-C-methyl-D-erythritol 2,4-cyclic diphosphate + CMP
- IspG, 4-hydroxy-3-methylbut-2-enyl diphosphate synthase IspG/GcpE (COG0821; EC 1.17.7.1;EC 1.17.7.3): DJ013_RS02355 (WP_111370180.1, 654 aa)
  (2E)-4-hydroxy-3-methylbut-2-enyl diphosphate + 2 oxidized [2Fe-2S]-[ferredoxin] + H2O = 2-C-methyl-D-erythritol 2,4-cyclic diphosphate + 2 reduced [2Fe-2S]-[ferredoxin] + H(+); (2E)-4-hydroxy-3-methylbut-2-enyl diphosphate + oxidized [flavodoxin] + H2O + 2 H(+) = 2-C-methyl-D-erythritol 2,4-cyclic diphosphate + reduced [flavodoxin]
- IspH, 4-Hydroxy-3-methylbut-2-enyl diphosphate reductase IspH (COG0761; EC 1.17.7.4): DJ013_RS06055 (WP_111370854.1, 409 aa)
  (1) isopentenyl diphosphate + 2 oxidized [2Fe-2S]-[ferredoxin] + H2O = (2E)-4-hydroxy-3-methylbut-2-enyl diphosphate + 2 reduced [2Fe-2S]-[ferredoxin] + 2 H(+). (2) dimethylallyl diphosphate + 2 oxidized [2Fe-2S]-[ferredoxin] + H2O = (2E)-4-hydroxy-3-methylbut-2-enyl diphosphate + 2 reduced [2Fe-2S]-[ferredoxin] + 2 H(+)
Not found in this genome: DAK1 (COG2376), GldA (COG0371), PksG (COG3425), HMG1 (COG1257), ERG12 (COG1577), ERG8 (COG3890), MVD1 (COG3407), LldD (COG1304)

Pathway or system: Isoprenoid biosynthesis.
